S-adenosyl-L-methionine biosynthesis in Galbibacter marinus

Class: Amino-acid biosynthesis. Proteins placed by automatic annotation (unreviewed entries).

Sub-pathway: S-adenosyl-L-methionine from L-methionine
Step 1 of 1: methionine adenosyltransferase (EC 2.5.1.6). Genes: metK (I215_15140, K2QGS6)
  L-methionine + ATP + H2O = S-adenosyl-L-methionine + phosphate + diphosphate [RHEA:21080]
